Organism: Odontophorus gujanensis. Proteins placed by automatic annotation (unreviewed entries).

Sub-pathway: N-formimidoyl-L-glutamate from L-histidine
Step 3 of 3: imidazolonepropionase (EC 3.5.2.7). Genes: Amdhd1 (ODOGUJ_R12484, A0A7K9YEQ8)
  4-imidazolone-5-propanoate + H2O = N-formimidoyl-L-glutamate [RHEA:23660]

Not placed at a step:
Other members. Genes: Ftcd (ODOGUJ_R10279, A0A7K9YNU9)

Pathway: L-histidine degradation into L-glutamate (amino-acid degradation) in Odontophorus gujanensis.
